# Homologous recombination - Encephalitozoon hellem
KEGG pathway ehe03440
Organism: Encephalitozoon hellem (Eukaryotes > Fungi > Fungi incertae sedis > Microsporidia)
Projected from a reference pathway through KEGG orthologs, so not all of it need apply to this organism.
Class: Genetic Information Processing > Replication and repair

Homologous recombination (HR) is essential for the accurate repair of DNA double-strand breaks (DSBs), potentially lethal lesions. HR takes place in the late S-G2 phase of the cell cycle and involves the generation of a single-stranded region of DNA, followed by strand invasion, formation of a Holliday junction, DNA synthesis using the intact strand as a template, branch migration and resolution. It is investigated that RecA/Rad51 family proteins play a central role. The breast cancer susceptibility protein Brca2 and the RecQ helicase BLM (Bloom syndrome mutated) are tumor suppressors that maintain genome integrity, at least in part, through HR.

Genes:
  EHEL_051400: putative Mre11 subunit [K10865]
  EHEL_100600: replication factor A protein 1 [K07466]
  EHEL_060290: single-stranded DNA-binding replication protein A medium subunit [K10739]
  EHEL_110700: DNA repair protein Rad51 [K04482]
  EHEL_090900: Rad52 recombination DNA repair protein [K10873]
  EHEL_090430: DNA polymerase type-B delta catalytic subunit [K02327; EC 2.7.7.7]
  EHEL_090740: DNA polymerase delta subunit B [K02328]
  EHEL_071110: ATP-dependent DNA helicase RecQ [K10901; EC 5.6.2.4]
  EHEL_041000: topoisomerase IA [K03165; EC 5.6.2.1]
  EHEL_021320: hypothetical protein [K08991; EC 3.1.22.-]
